Coenzyme metabolism > iron-sulfur cluster assembly machinery > mitochondrial ISC system > assembly phase
Brassica rapa, MapMan bin assignment (PLAZA 5.0)

Identifier: 7.11.2.1
Parent bin: Coenzyme metabolism > iron-sulfur cluster assembly machinery > mitochondrial ISC system
Child terms with annotated genes: Coenzyme metabolism > iron-sulfur cluster assembly machinery > mitochondrial ISC system > assembly phase > cysteine desulfurase (NFS1) (1); Coenzyme metabolism > iron-sulfur cluster assembly machinery > mitochondrial ISC system > assembly phase > scaffold protein (ISU) (4); Coenzyme metabolism > iron-sulfur cluster assembly machinery > mitochondrial ISC system > assembly phase > frataxin (2); Coenzyme metabolism > iron-sulfur cluster assembly machinery > mitochondrial ISC system > assembly phase > assembly factor (ISD11) (4); Coenzyme metabolism > iron-sulfur cluster assembly machinery > mitochondrial ISC system > assembly phase > adrenodoxin (3); Coenzyme metabolism > iron-sulfur cluster assembly machinery > mitochondrial ISC system > assembly phase > adrenodoxin oxidoreductase (1)

Coenzyme metabolism > iron-sulfur cluster assembly machinery > mitochondrial ISC system > assembly phase > cysteine desulfurase (NFS1) (1):
BraA09t36565Z

Coenzyme metabolism > iron-sulfur cluster assembly machinery > mitochondrial ISC system > assembly phase > scaffold protein (ISU) (4):
- BraA06t24348Z
- BraA01t01302Z
- BraA09t38225Z
- BraA08t33542Z

Coenzyme metabolism > iron-sulfur cluster assembly machinery > mitochondrial ISC system > assembly phase > frataxin (2):
BraA03t12233Z BraA09t35901Z

Coenzyme metabolism > iron-sulfur cluster assembly machinery > mitochondrial ISC system > assembly phase > assembly factor (ISD11) (4):
- BraA02t09093Z
- BraA10t43343Z
- BraA03t13805Z
- BraA07t31299Z

Coenzyme metabolism > iron-sulfur cluster assembly machinery > mitochondrial ISC system > assembly phase > adrenodoxin (3):
BraA01t01190Z BraA08t33506Z BraA08t33787Z

Coenzyme metabolism > iron-sulfur cluster assembly machinery > mitochondrial ISC system > assembly phase > adrenodoxin oxidoreductase (1):
BraSC35t45995Z
